Organism: Rhodosalinus sediminis. Proteins placed by automatic annotation (unreviewed entries).

Sub-pathway: FMN from riboflavin (ATP route)
Step 1 of 1: riboflavin kinase (EC 2.7.1.26); FAD synthase (EC 2.7.7.2). Genes: DRV84_10745 (A0A3D9BQU9)
  riboflavin + ATP = FMN + ADP + H(+) [RHEA:14357]
  FMN + ATP + H(+) = FAD + diphosphate [RHEA:17237]

Pathway: FMN biosynthesis (cofactor biosynthesis) in Rhodosalinus sediminis.
